MapMan bin: Protein homeostasis > ubiquitin-proteasome system > ubiquitin-fold protein conjugation > ubiquitin conjugation (ubiquitylation) > ubiquitin-ligase E3 activities > U-Box E3 ligase activities
Species: Miscanthus sinensis
Database: MapMan bin assignment (PLAZA 5.0)
Identifier: 19.2.2.1.4.2
Parent bin: Protein homeostasis > ubiquitin-proteasome system > ubiquitin-fold protein conjugation > ubiquitin conjugation (ubiquitylation) > ubiquitin-ligase E3 activities
Child terms with annotated genes: Protein homeostasis > ubiquitin-proteasome system > ubiquitin-fold protein conjugation > ubiquitin conjugation (ubiquitylation) > ubiquitin-ligase E3 activities > U-Box E3 ligase activities > group-II ligase (43); Protein homeostasis > ubiquitin-proteasome system > ubiquitin-fold protein conjugation > ubiquitin conjugation (ubiquitylation) > ubiquitin-ligase E3 activities > U-Box E3 ligase activities > group-III ligase (24); Protein homeostasis > ubiquitin-proteasome system > ubiquitin-fold protein conjugation > ubiquitin conjugation (ubiquitylation) > ubiquitin-ligase E3 activities > U-Box E3 ligase activities > bifunctional co-chaperone and E3 ubiquitin ligase (CHIP) (4)

Protein homeostasis > ubiquitin-proteasome system > ubiquitin-fold protein conjugation > ubiquitin conjugation (ubiquitylation) > ubiquitin-ligase E3 activities > U-Box E3 ligase activities > group-II ligase (43):
- Misin04G272600
- Misin17G172700
- Misin18G124100
- Misin02G409400
- Misin19G106100
- Misin13G100500
- Misin07G460700
- Misin04G175900
- Misin06G306400
- Misin15G100600
- Misin03G157100
- MisinT067100
- Misin06G403000
- Misin15G144100
- Misin08G284100
- Misin14G109900
- Misin14G083300
- Misin08G104400
- Misin19G107600
- Misin07G348300
- MisinT507300
- Misin18G107700
- Misin07G210900
- Misin08G256200
- Misin03G257600
- Misin18G144500
- MisinT472300
- MisinT218900
- Misin11G120200
- Misin05G316900
- Misin12G129000
- MisinT022600
- Misin13G005600
- Misin05G355200
- MisinT487200
- Misin19G004400
- Misin06G349400
- MisinT375200
- Misin07G493700
- Misin05G393700
- Misin08G136900
- MisinT166900
- Misin01G401000

Protein homeostasis > ubiquitin-proteasome system > ubiquitin-fold protein conjugation > ubiquitin conjugation (ubiquitylation) > ubiquitin-ligase E3 activities > U-Box E3 ligase activities > group-III ligase (24):
- Misin01G413400
- Misin01G421500
- Misin01G427500
- Misin02G240400
- Misin02G418500
- Misin02G439500
- Misin05G325800
- Misin06G324100
- Misin07G340100
- Misin07G371500
- Misin07G450500
- Misin07G487900
- Misin08G245800
- Misin08G279100
- Misin11G074300
- Misin11G179400
- Misin11G272900
- Misin12G079300
- Misin12G215200
- Misin12G279400
- Misin15G076700
- Misin18G111300
- Misin19G113500
- MisinT437200

Protein homeostasis > ubiquitin-proteasome system > ubiquitin-fold protein conjugation > ubiquitin conjugation (ubiquitylation) > ubiquitin-ligase E3 activities > U-Box E3 ligase activities > bifunctional co-chaperone and E3 ubiquitin ligase (CHIP) (4):
Misin07G213100, Misin17G003400, Misin17G007100, MisinT228500
